TCA cycle in Xuhuaishuia manganoxidans DY6 4
Subsystem of EMBL GEMs Xuhuaishuia manganoxidans DY6 4, a genome-scale metabolic model of Xuhuaishuia manganoxidans DY6 4. It holds 3 reactions and 6 genes.
The model file names no subsystems; reactions are grouped by the subsystem or pathway that their identifiers have in BiGG, VMH, KEGG or MetaCyc, so a group may be only a fragment of its pathway.

1. Pyruvate carboxylase, EC 6.4.1.1
   ATP + Bicarbonate + Pyruvate → ADP + H+ + Oxaloacetate + Phosphate  (cytosol)
   Genes: WP_076980561.1 or (WP_076979067.1 and WP_083707681.1)

2. Pyruvate dehydrogenase (dihydrolipoamide dehydrogenase) reversible, EC 1.8.1.4
   NAD+ + Dihydrolipoamide → H+ + NADH + Lipoamide  (cytosol)
   Genes: WP_076980220.1 or WP_076980725.1

3. Oxoglutarate dehydrogenase (lipoamide), EC 1.2.4.2
   2-Oxoglutarate + H+ + Lipoamide ⇌ CO2 + S Succinyldihydrolipoamide  (cytosol)
   Genes: WP_076980225.1